A KEGG organism pathway
Organism: Sporomusa silvacetica (Prokaryotes > Bacteria > other Bacillota > Sporomusa)
Genes are placed on KEGG's reference pathway by orthology. The organism may not use every step.
Only part of this genome's gene assignments is listed here.

Reactions:
Malonyl-CoA + Acyl-carrier protein => Malonyl-[acyl-carrier protein]. Malonyl-CoA + Acyl-carrier protein <=> CoA + Malonyl-[acyl-carrier protein] (R01626, EC 2.3.1.39). Catalysed by [acyl-carrier-protein] S-malonyltransferase: fabD (SPSIL_022140).

This pathway is Mycolic acid biosynthesis - Sporomusa silvacetica.
KEGG pathway ssid00074
Class: Metabolism > Lipid metabolism
